UMP biosynthesis via de novo pathway in Metallibacterium scheffleri

Class: Pyrimidine metabolism. Proteins placed by automatic annotation (unreviewed entries).

Sub-pathway: (S)-dihydroorotate from bicarbonate
Step 1 of 3: carbamoyl-phosphate synthase (glutamine-hydrolyzing) (EC 6.3.5.5); glutaminase (EC 3.5.1.2). Genes: carA (B1806_11470, A0A4S3KKS8)
  hydrogencarbonate + L-glutamine + 2 ATP + H2O = carbamoyl phosphate + L-glutamate + 2 ADP + phosphate + 2 H(+) [RHEA:18633]
  L-glutamine + H2O = L-glutamate + NH4(+) [RHEA:15889]
Step 1 of 3: carbamoyl-phosphate synthase (glutamine-hydrolyzing) (EC 6.3.5.5); carbamoyl-phosphate synthase (ammonia) (EC 6.3.4.16). Genes: carB (B1806_11465, A0A4S3KLR1)
  hydrogencarbonate + L-glutamine + 2 ATP + H2O = carbamoyl phosphate + L-glutamate + 2 ADP + phosphate + 2 H(+) [RHEA:18633]
  hydrogencarbonate + NH4(+) + 2 ATP = carbamoyl phosphate + 2 ADP + phosphate + 2 H(+) [RHEA:18029]
Step 2 of 3: aspartate carbamoyltransferase (EC 2.1.3.2). Genes: pyrB (B1806_09905, A0A4S3KNY4)
  carbamoyl phosphate + L-aspartate = N-carbamoyl-L-aspartate + phosphate + H(+) [RHEA:20013]

Sub-pathway: orotate from (S)-dihydroorotate (quinone route)
Step 1 of 1: dihydroorotate dehydrogenase (quinone) (EC 1.3.5.2). Genes: pyrD (B1806_13585, A0A4S3KHE9)
  (S)-dihydroorotate + a quinone = orotate + a quinol [RHEA:30187]

Sub-pathway: UMP from orotate
Step 1 of 2: orotate phosphoribosyltransferase (EC 2.4.2.10). Genes: pyrE (B1806_06120, A0A4S3KPN6)
  orotidine 5'-phosphate + diphosphate = orotate + 5-phospho-alpha-D-ribose 1-diphosphate [RHEA:10380]
Step 2 of 2: orotidine-5'-phosphate decarboxylase (EC 4.1.1.23). Genes: pyrF (B1806_10635, A0A4S3KLX1)
  orotidine 5'-phosphate + H(+) = UMP + CO2 [RHEA:11596]
